A KEGG organism pathway
Organism: Flavonifractor plautii (Prokaryotes > Bacteria > Clostridia > Flavonifractor)
Derived from the reference map by orthology, which does not show that the pathway is active here.

Reaction sequence 1
1) L-Aspartate => 4-Phospho-L-aspartate. ATP + L-Aspartate <=> ADP + 4-Phospho-L-aspartate (R00480, EC 2.7.2.4). Catalysed by aspartate kinase: A4U99_08135.
2) 4-Phospho-L-aspartate => L-Aspartate 4-semialdehyde. L-Aspartate 4-semialdehyde + Orthophosphate + NADP+ <=> 4-Phospho-L-aspartate + NADPH + H+ (R02291, EC 1.2.1.11). Catalysed by aspartate-semialdehyde dehydrogenase: A4U99_09585.
3) L-Aspartate 4-semialdehyde <=> L-Homoserine. L-Homoserine + NAD+ <=> L-Aspartate 4-semialdehyde + NADH + H+ (R01773, EC 1.1.1.3). Catalysed by homoserine dehydrogenase: A4U99_08130. Alternatively: L-Homoserine + NADP+ <=> L-Aspartate 4-semialdehyde + NADPH + H+ (R01775, EC 1.1.1.3). Catalysed by homoserine dehydrogenase: A4U99_08130.
4) L-Homoserine => O-Phospho-L-homoserine. ATP + L-Homoserine <=> ADP + O-Phospho-L-homoserine (R01771, EC 2.7.1.39). Catalysed by phosphoserine / homoserine phosphotransferase: A4U99_13820.
5) O-Phospho-L-homoserine => L-Threonine. O-Phospho-L-homoserine + H2O <=> L-Threonine + Orthophosphate (R01466, EC 4.2.3.1). Catalysed by threonine synthase: A4U99_09000, A4U99_00215.

Reaction sequence 2
1) 3-Phospho-D-glycerate <=> 3-Phosphonooxypyruvate. 3-Phospho-D-glycerate + NAD+ <=> 3-Phosphonooxypyruvate + NADH + H+ (R01513, EC 1.1.1.95). Catalysed by D-3-phosphoglycerate dehydrogenase / 2-oxoglutarate reductase: A4U99_03610.
2) 3-Phosphonooxypyruvate <=> O-Phospho-L-serine. O-Phospho-L-serine + 2-Oxoglutarate <=> 3-Phosphonooxypyruvate + L-Glutamate (R04173, EC 2.6.1.52). Catalysed by phosphoserine aminotransferase: A4U99_03605.
3) O-Phospho-L-serine => L-Serine. O-Phospho-L-serine + H2O <=> L-Serine + Orthophosphate (R00582, EC 3.1.3.3). Catalysed by phosphoserine / homoserine phosphotransferase: A4U99_13820.

Reaction sequence 3
1) Glycine + Lipoylprotein <=> [Protein]-S8-aminomethyldihydrolipoyllysine + CO2 (R03425, EC 1.4.4.2). Catalysed by glycine cleavage system P protein (glycine dehydrogenase) subunit 1: A4U99_15005; glycine cleavage system P protein (glycine dehydrogenase) subunit 2: A4U99_15010.
2) [Protein]-S8-aminomethyldihydrolipoyllysine + Tetrahydrofolate <=> Dihydrolipoylprotein + 5,10-Methylenetetrahydrofolate + Ammonia (R04125, EC 2.1.2.10). Catalysed by glycine cleavage system T protein (aminomethyltransferase): A4U99_14995.
3) Dihydrolipoylprotein => Lipoylprotein. Dihydrolipoylprotein + NAD+ <=> Lipoylprotein + NADH + H+ (R03815, EC 1.8.1.4). Catalysed by dihydrolipoyl dehydrogenase: A4U99_15015, A4U99_13640, A4U99_06850.
4) From the substrate of step 2: Glycine + Tetrahydrofolate => Ammonia + 5,10-Methylenetetrahydrofolate. Glycine + Tetrahydrofolate + NAD+ <=> 5,10-Methylenetetrahydrofolate + Ammonia + CO2 + NADH + H+ (R01221, EC 1.4.1.27). Catalysed by glycine cleavage system P protein (glycine dehydrogenase) subunit 1: A4U99_15005; glycine cleavage system P protein (glycine dehydrogenase) subunit 2: A4U99_15010; dihydrolipoyl dehydrogenase: A4U99_15015, A4U99_13640, A4U99_06850; glycine cleavage system T protein (aminomethyltransferase): A4U99_14995; glycine cleavage system H protein: A4U99_15000.

Further reactions
* Glycine <=> L-Serine. 5,10-Methylenetetrahydrofolate + Glycine + H2O <=> Tetrahydrofolate + L-Serine (R00945, EC 2.1.2.1). Catalysed by glycine hydroxymethyltransferase: glyA (A4U99_10235).
* L-Serine => Pyruvate. L-Serine <=> Pyruvate + Ammonia (R00220, EC 4.3.1.17, 4.3.1.19). Catalysed by L-serine dehydratase: A4U99_02180, A4U99_02185; threonine dehydratase: A4U99_05270.
* L-Threonine <=> Glycine. L-Threonine <=> Glycine + Acetaldehyde (R00751, EC 4.1.2.48). Catalysed by threonine aldolase: A4U99_11165.
* Glycine <=> L-Allothreonine. L-Allothreonine <=> Glycine + Acetaldehyde (R06171, EC 4.1.2.48). Catalysed by threonine aldolase: A4U99_11165.
* L-Threonine => 2-Oxobutanoate. L-Threonine <=> 2-Oxobutanoate + Ammonia (R00996, EC 4.3.1.19). Catalysed by threonine dehydratase: A4U99_05270.
* L-Serine => L-Tryptophan. L-Serine + Indoleglycerol phosphate <=> L-Tryptophan + D-Glyceraldehyde 3-phosphate + H2O (R02722, EC 4.2.1.20). Catalysed by tryptophan synthase beta chain: A4U99_00365.
* D-Glycerate => 2-Phospho-D-glycerate. D-Glycerate + ATP <=> 2-Phospho-D-glycerate + ADP (R08572, EC 2.7.1.165). Catalysed by glycerate 2-kinase: A4U99_15380.
* 2-Phospho-D-glycerate <=> 3-Phospho-D-glycerate (R01518, EC 5.4.2.12). Catalysed by 2,3-bisphosphoglycerate-independent phosphoglycerate mutase: A4U99_02050.

Name of this pathway: Glycine, serine and threonine metabolism - Flavonifractor plautii
KEGG pathway fpla00260
Class: Metabolism > Amino acid metabolism

Modules complete in this genome
* Serine biosynthesis, glycerate-3P => serine (M00020)
* Threonine biosynthesis, aspartate => homoserine => threonine (M00018)
* Glycine cleavage system (M00621)
